Pathway: Ascorbate and aldarate metabolism - Petrocella atlantisensis
KEGG pathway cbar00053
Organism: Petrocella atlantisensis (Prokaryotes > Bacteria > Clostridia > Petrocella)
Genes are placed on KEGG's reference pathway by orthology. The organism may not use every step.
Class: Metabolism > Carbohydrate metabolism

UDP-GlcA/GalA biosynthesis, UDP-Glc => UDP-GlcA => UDP-GalA (module M00999, complete in this genome)
1) UDP-glucose => UDP-glucuronate. UDP-glucose + H2O + 2 NAD+ <=> UDP-glucuronate + 2 NADH + 2 H+ (R00286, EC 1.1.1.22). Catalysed by UDPglucose 6-dehydrogenase: ugd (PATL70BA_0316).
2) UDP-glucuronate <=> UDP-D-galacturonate (R01385, EC 5.1.3.6). Catalysed by UDP-glucuronate 4-epimerase: capI (PATL70BA_0317).

Ascorbate degradation, ascorbate => D-xylulose-5P (module M00550, partly present)
1) Ascorbate => L-Ascorbate 6-phosphate. Protein N(pi)-phospho-L-histidine + Ascorbate <=> Protein histidine + L-Ascorbate 6-phosphate (R07671, EC 2.7.1.194). Catalysed by ascorbate PTS system EIIB component: ulaB (PATL70BA_2883).
2) L-Ascorbate 6-phosphate => 3-Dehydro-L-gulonate 6-phosphate. L-Ascorbate 6-phosphate + H2O <=> 3-Dehydro-L-gulonate 6-phosphate (R07677, EC 3.1.1.-). Catalysed by L-ascorbate 6-phosphate lactonase: ulaG (PATL70BA_2882).
3) 3-Dehydro-L-gulonate 6-phosphate => L-Xylulose 5-phosphate. Reaction R07125. No gene is listed for this step.
4) L-Xylulose 5-phosphate => L-Ribulose 5-phosphate. L-Ribulose 5-phosphate <=> L-Xylulose 5-phosphate (R03244, EC 5.1.3.22). Catalysed by L-ribulose-5-phosphate 3-epimerase: ulaE (PATL70BA_2884).
5) L-Ribulose 5-phosphate <=> D-Xylulose 5-phosphate (R05850, EC 5.1.3.4). Catalysed by L-ribulose-5-phosphate 4-epimerase: araD (PATL70BA_2885).

Further reactions
D-Glucarate <=> 5-Dehydro-4-deoxy-D-glucarate. D-Glucarate <=> 5-Dehydro-4-deoxy-D-glucarate + H2O (R02752, EC 4.2.1.40). Catalysed by glucarate dehydratase: gudD (PATL70BA_2259).
D-Glucarate <=> 2-Dehydro-3-deoxy-D-glucarate. D-Glucarate <=> 2-Dehydro-3-deoxy-D-glucarate + H2O (R08056, EC 4.2.1.40). Catalysed by glucarate dehydratase: gudD.
3-Dehydro-L-gulonate <=> (4R,5S)-4,5,6-Trihydroxy-2,3-dioxohexanoate. 3-Dehydro-L-gulonate + NAD+ <=> (4R,5S)-4,5,6-Trihydroxy-2,3-dioxohexanoate + NADH + H+ (R02637, EC 1.1.1.130). Catalysed by 3-dehydro-L-gulonate 2-dehydrogenase: yiaK (PATL70BA_2571).
3-Dehydro-L-gulonate <=> (4R,5S)-4,5,6-Trihydroxy-2,3-dioxohexanoate. 3-Dehydro-L-gulonate + NADP+ <=> (4R,5S)-4,5,6-Trihydroxy-2,3-dioxohexanoate + NADPH + H+ (R02639, EC 1.1.1.130). Catalysed by 3-dehydro-L-gulonate 2-dehydrogenase: yiaK.
D-Galactarate <=> 5-Dehydro-4-deoxy-D-glucarate. D-Galactarate <=> 5-Dehydro-4-deoxy-D-glucarate + H2O (R05608, EC 4.2.1.42). Catalysed by galactarate dehydratase: garD (PATL70BA_2263).

Modules complete in this genome
UDP-GlcA/GalA biosynthesis, UDP-Glc => UDP-GlcA => UDP-GalA (M00999)
